Organism: Acrocarpospora pleiomorpha. Proteins placed by automatic annotation (unreviewed entries).

Member: UDP-N-acetylglucosamine diphosphorylase (EC 2.7.7.23); glucosamine-1-phosphate N-acetyltransferase (EC 2.3.1.157). Genes: glmU (Aple_102510, A0A5M3Y5I2)
  N-acetyl-alpha-D-glucosamine 1-phosphate + UTP + H(+) = UDP-N-acetyl-alpha-D-glucosamine + diphosphate [RHEA:13509]
  alpha-D-glucosamine 1-phosphate + acetyl-CoA = N-acetyl-alpha-D-glucosamine 1-phosphate + CoA + H(+) [RHEA:13725]

Pathway: LPS lipid A biosynthesis (bacterial outer membrane biogenesis) in Acrocarpospora pleiomorpha.
